AGORA2 Bacteroides fragilis str DS 208: Valine, leucine, and isoleucine metabolism
Organism: Bacteroides fragilis str DS 208
23 reactions and 12 genes.

1. (R)-2,3-Dihydroxy-3-methylpentanoate:NADP+ oxidoreductase (23DHMPO), EC 1.1.1.86
   (R)-2,3-Dihydroxy-3-methylpentanoate + NADP+ ⇌ (R)-3-Hydroxy-3-methyl-2-oxopentanoate + H+ + NADPH  (cytosol)
   Genes: M072_RS04880
   MetaNetX MNXR83171

2. (S)-2-Aceto-2-hydroxybutanoate isomerase (2AHBUTI), EC 1.1.1.86, 5.4.99.3
   (S)-2-Aceto-2-hydroxybutanoate ⇌ (R)-3-Hydroxy-3-methyl-2-oxopentanoate  (cytosol)
   Genes: M072_RS04880
   MetaNetX MNXR76597

3. dihydroxy-acid dehydratase (2,3-dihydroxy-3-methylbutanoate) (DHAD1), EC 4.2.1.9
   (R)-2,3-Dihydroxy-3-methylbutanoate → 3-methyl-2-oxobutanoate + H2O  (cytosol)
   Genes: M072_RS04855
   MetaNetX MNXR68691

4. 3-methyl-2-oxobutanoate synthase (3MOBS), EC 2.3.3.13, 4.1.3.12
   3-Carboxy-3-hydroxy-4-methylpentanoate + CoA + H+ ⇌ 3-methyl-2-oxobutanoate + Acetyl-CoA + H2O  (cytosol)
   Genes: M072_RS06070
   MetaNetX MNXR3135

5. Valine Transaminase (VALTA), EC 2.6.1.42, 2.6.1.6
   2-Oxoglutarate + L-valine ⇌ 3-methyl-2-oxobutanoate + L-glutamate  (cytosol)
   Genes: M072_RS03905
   KEGG R01214; MetaNetX MNXR96230

6. Isoleucine Transaminase (ILETA), EC 2.6.1.42
   2-Oxoglutarate + L-isoleucine ⇌ 3-methyl-2-oxopentanoate + L-glutamate  (cytosol)
   Genes: M072_RS03905
   Rhea 24804; KEGG R02199; MetaNetX MNXR96228

7. 2-oxoisovalerate dehydrogenase (acylating; 3-methyl-2-oxopentanoate) (OIVD3), EC 1.2.1.25
   3-methyl-2-oxopentanoate + CoA + NAD+ → 2-methylbutanoyl-CoA(4-) + CO2 + NADH  (cytosol)
   MetaNetX MNXR79602

8. Leucine Transaminase (LEUTA), EC 2.6.1.42, 2.6.1.6, 2.6.1.67
   2-Oxoglutarate + L-leucine ⇌ 4-methyl-2-oxopentanoate + L-glutamate  (cytosol)
   Genes: M072_RS03905
   Rhea 18324; KEGG R01090; MetaNetX MNXR96229

9. 2-oxoisovalerate dehydrogenase (acylating; 4-methyl-2-oxopentaoate) (OIVD1r), EC 1.2.1.25
   4-methyl-2-oxopentanoate + CoA + NAD+ ⇌ CO2 + Isovaleryl-CoA + NADH  (cytosol)
   MetaNetX MNXR3955

10. Dihydroxy-acid dehydratase (2,3-dihydroxy-3-methylpentanoate) (DHAD2), EC 4.2.1.9
   (R)-2,3-Dihydroxy-3-methylpentanoate → 3-methyl-2-oxopentanoate + H2O  (cytosol)
   Genes: M072_RS04855
   MetaNetX MNXR79704

11. 3-isopropylmalate dehydrogenase (EC 1.1.1.85) (IPMDr)
   3-Carboxy-2-hydroxy-4-methylpentanoate + NAD+ ⇌ 3-Carboxy-4-methyl-2-oxopentanoate + H+ + NADH  (cytosol)
   Genes: M072_RS06090
   MetaNetX MNXR3132

12. 2-Oxo-4-methyl-3-carboxypentanoate decarboxylation (OMCDC), EC 1.1.1.85
   3-Carboxy-4-methyl-2-oxopentanoate + H+ → 4-methyl-2-oxopentanoate + CO2  (cytosol)
   MetaNetX MNXR3962

13. 3-isopropylmalate dehydratase (IPPMIa), EC 4.2.1.33
   3-Carboxy-2-hydroxy-4-methylpentanoate ⇌ 2-Isopropylmaleate + H2O  (cytosol)
   Genes: M072_RS06080 or M072_RS06075 or (M072_RS06080 and M072_RS06075)
   MetaNetX MNXR3134

14. 2-isopropylmalate hydratase (IPPMIb), EC 4.2.1.33
   2-Isopropylmaleate + H2O ⇌ 3-Carboxy-3-hydroxy-4-methylpentanoate  (cytosol)
   Genes: M072_RS06080 or M072_RS06075 or (M072_RS06080 and M072_RS06075)
   MetaNetX MNXR3133

15. ketol-acid reductoisomerase (2,3-dihydroxy-3-methylbutanoate) (KARA1), EC 1.1.1.86
   (R)-2,3-Dihydroxy-3-methylbutanoate + NADP+ ⇌ (S)-2-Acetolactate + H+ + NADPH  (cytosol)
   Genes: M072_RS04880
   MetaNetX MNXR69294

16. 2-Acetolactate pyruvate-lyase (carboxylating) (ACLS_b), EC 2.2.1.6
   (S)-2-Acetolactate + Thiamine diphosphate ⇌ Hydroxy ethyl Thiamin diphosphate + Pyruvate  (cytosol)
   Genes: M072_RS04865 and M072_RS04860
   MetaNetX MNXR70454

17. (S)-2-Aceto-2-hydroxybutanoate pyruvate-lyase (carboxylating) (ACHBPL), EC 2.2.1.6
   2-Oxobutanoate + Hydroxy ethyl Thiamin diphosphate ⇌ (S)-2-Aceto-2-hydroxybutanoate + Thiamine diphosphate  (cytosol)
   Genes: M072_RS04865 and M072_RS04860
   MetaNetX MNXR79679

18. pyruvatethiamin diphosphate acetaldehydetransferase (ACLS_a), EC 2.2.1.6
   H+ + Pyruvate + Thiamine diphosphate → CO2 + Hydroxy ethyl Thiamin diphosphate  (cytosol)
   Genes: M072_RS04865 and M072_RS04860
   MetaNetX MNXR73600

19. (S)-2-Acetolactate isomerase (ALACI), EC 5.4.99.3, 1.1.1.86
   (S)-2-Acetolactate ⇌ 2-Oxo-3-hydroxyisovalerate  (cytosol)
   Genes: M072_RS04880
   MetaNetX MNXR74397

20. ketol-acid reductoisomerase (2,3-dihydroxy-3-methylbutanoate) (KARA3), EC 1.1.1.86
   (R)-2,3-Dihydroxy-3-methylbutanoate + NADP+ ⇌ 2-Oxo-3-hydroxyisovalerate + H+ + NADPH  (cytosol)
   Genes: M072_RS04880
   MetaNetX MNXR74267

21. Leucine oxidation by gut bacteria (LEUO)
   2 H2O + 3 L-leucine → CO2 + 2 Isocaproate + Isovalerate, 3-Methylbutanoate + 3 Ammonium  (cytosol)

22. Methylmalonyl Coenzyme A Decarboxylase (MMCD), EC 4.1.1.9
   H+ + (S)-methylmalonyl-CoA(5-) → CO2 + Propanoyl-CoA  (cytosol)
   Genes: (M072_RS06760 or M072_RS15420) or M072_RS06775
   MetaNetX MNXR74464

23. Valine oxidation by gut bacteria (VALO)
   4 H2O + 5 L-valine → CO2 + H+ + 6 Isobutyrate, 2-Methylpropanoate + 5 Ammonium  (cytosol)